Organism: Dioscorea dumetorum
Source: MapMan bin assignment (PLAZA 5.0)

Genes assigned to this bin (2):
- DDU556G1109
- DDU615G0023

MapMan bin: Nucleotide metabolism > purines > extracellular ATP > ATP exporter (ANT1)
Identifier: 6.1.6.1
Parent bin: Nucleotide metabolism > purines > extracellular ATP
